Chlorocyclohexane and chlorobenzene degradation - Enterobacter hormaechei subsp. hormaechei
KEGG pathway eclz00361
Organism: Enterobacter hormaechei subsp. hormaechei (Prokaryotes > Bacteria > Enterobacteria > Enterobacter)
Derived from the reference map by orthology, which does not show that the pathway is active here.
Class: Metabolism > Xenobiotics biodegradation and metabolism

Reactions:
  2,5-Dichloro-carboxymethylenebut-2-en-4-olide => 2,5-Dichloro-4-oxohex-2-enedioate. 2,5-Dichloro-carboxymethylenebut-2-en-4-olide + H2O <=> 2,5-Dichloro-4-oxohex-2-enedioate (R06835, EC 3.1.1.45). Catalysed by carboxymethylenebutenolidase: LI64_01135.
  cis-2-Chloro-4-carboxymethylenebut-2-en-1,4-olide => 2-Chloromaleylacetate. cis-2-Chloro-4-carboxymethylenebut-2-en-1,4-olide + H2O <=> 2-Chloromaleylacetate (R05511, EC 3.1.1.45). Catalysed by carboxymethylenebutenolidase: LI64_01135.
  trans-4-Carboxymethylenebut-2-en-4-olide => 2-Maleylacetate. trans-4-Carboxymethylenebut-2-en-4-olide + H2O <=> 2-Maleylacetate (R06838, EC 3.1.1.45). Catalysed by carboxymethylenebutenolidase: LI64_01135.
  cis-4-Carboxymethylenebut-2-en-4-olide => 2-Maleylacetate. cis-4-Carboxymethylenebut-2-en-4-olide + H2O <=> 2-Maleylacetate (R03893, EC 3.1.1.45). Catalysed by carboxymethylenebutenolidase: LI64_01135.
  Protoanemonin => cis-Acetylacrylate. Protoanemonin + H2O <=> cis-Acetylacrylate (R05510, EC 3.1.1.45). Catalysed by carboxymethylenebutenolidase: LI64_01135.
  2,3,5-Trichlorodienelactone => 2,3,5-Trichloromaleylacetate. 2,3,5-Trichlorodienelactone + H2O <=> 2,3,5-Trichloromaleylacetate (R09136, EC 3.1.1.45). Catalysed by carboxymethylenebutenolidase: LI64_01135.

Compounds on the reference map, across all species:
CO2; Succinate; Catechol; Phenol; Glycolate; Hydroquinone; 2-Hydroxymuconate semialdehyde; Benzene; 4-Chlorophenol; 2-Maleylacetate; 4-Chlorocatechol; Pentachlorophenol; 2,4-Dichlorophenol; Benzene-1,2,4-triol; 3,5-Dichlorocatechol; Tetrachlorohydroquinone; 2-Chloro-cis,cis-muconate; 3-Chloro-cis,cis-muconate; 2,4-Dichlorophenoxyacetate; 2,4-Dichloro-cis,cis-muconate; cis-1,2-Dihydrobenzene-1,2-diol; cis-4-Carboxymethylenebut-2-en-4-olide; 2-Chloro-2,5-dihydro-5-oxofuran-2-acetate; cis-2-Chloro-4-carboxymethylenebut-2-en-1,4-olide; trans-2-Chloro-4-carboxymethylenebut-2-en-1,4-olide; 3-Chlorocatechol; 6-Chlorobenzene-1,2,4-triol; 2-Chloromaleylacetate; 1,2,4-Trichlorobenzene; gamma-Pentachlorocyclohexene; 1,3,4,6-Tetrachloro-1,4-cyclohexadiene; 2,4,5-Trichloro-2,5-cyclohexadiene-1-ol; 2,5-Dichloro-2,5-cyclohexadiene-1,4-diol; 2,5-Dichlorohydroquinone; Chlorohydroquinone; 2,5-Dichlorophenol; cis,cis-4-Hydroxymuconic semialdehyde; Chloroacetic acid; beta-1,2,3,4,5,6-Hexachlorocyclohexane; delta-3,4,5,6-Tetrachlorocyclohexene; Chlorobenzene; Lindane; 4-Chlorophenoxyacetate; 5-Chloro-2-hydroxymuconic semialdehyde; Protoanemonin; cis-Acetylacrylate; 1,4-Dichlorobenzene; 3,6-Dichloro-cis-1,2-dihydroxycyclohexa-3,5-diene; 3,6-Dichlorocatechol; 2,5-Dichloro-cis,cis-muconate; 2,6-Dichlorophenol; 2,6-Dichlorohydroquinone; 2,4,6-Trichlorophenol; 2,3,6-Trichlorohydroquinone; 2,4,5-Trichlorophenoxyacetic acid; 2,4,5-Trichlorophenol; 5-Chloro-1,2,4-trihydroxybenzene; 2-Hydroxy-1,4-benzoquinone; 5,6-Dichloro-1,3-cyclohexadiene; 3,4,6-Trichlorocatechol; 3,4,6-Trichloro-cis-1,2-dihydroxycyclohexa-3,5-diene; 2,3,5-Trichloro-cis,cis-muconate; 2,5-Dichloro-carboxymethylenebut-2-en-4-olide; 2,5-Dichloro-4-oxohex-2-enedioate; 2-Chloro-3-oxoadipate; 3-Chloro-cis-1,2-dihydroxycyclohexa-3,5-diene; trans-4-Carboxymethylenebut-2-en-4-olide; 2,4-Dichloroaniline; 4-Chloroaniline; beta-2,3,4,5,6-Pentachlorocyclohexanol; beta-2,3,5,6-Tetrachloro-1,4-cyclohexanediol; 3-Chloro-2-hydroxymuconic semialdehyde; 1,2,3,4-Tetrachlorobenzene; cis-Chlorobenzene dihydrodiol; Tetrachlorocatechol; Tetrachloro-cis,cis-muconate; 2,3,5-Trichlorodienelactone; 2,3,5-Trichloromaleylacetate; 2,4-Dichloro-3-oxoadipate; Chloranil; 2,6-Dichloro-p-benzoquinone; 2,5-Dichloro-p-benzoquinone; 5-Chloro-2-hydroxy-p-benzoquinone

Related pathways:
  Citrate cycle (TCA cycle); Benzoate degradation; Glyoxylate and dicarboxylate metabolism
